# Carbapenem biosynthesis - Corynebacterium sphenisci
KEGG pathway csph00332
Organism: Corynebacterium sphenisci (Prokaryotes > Bacteria > Actinomycetota > Corynebacterium)
Derived from the reference map by orthology, which does not show that the pathway is active here.
Class: Metabolism > Biosynthesis of other secondary metabolites

Carbapenems are broad-spectrum beta-lactam antibiotics, which are often considered as the antibiotics of last resort. A naturally occurring carbapenem, thienamycin, was first discovered in Streptomyces cattleya. This diagram shows how a simple carbapenem, carbapenem-3-carboxylate, is synthesized from malonyl-CoA and pyrroline-5-carboxylate. For structurally complex carbapenems, such as thienamycin, olivanic acid, epi-thienamycin and carbapenems of the OA-6129 group, uncertainty remains about the mechanism and timing for the inversion of the C-5 carbapenam bridgehead, the desaturation of the C-2/C-3 bond and the attachment of the C-2 and C-6 side chains.

Reactions:
* L-Glutamate => L-Glutamyl 5-phosphate. ATP + L-Glutamate <=> ADP + L-Glutamyl 5-phosphate (R00239, EC 2.7.2.11). Catalysed by glutamate 5-kinase: CSPHI_03320.
* L-Glutamyl 5-phosphate => L-Glutamate 5-semialdehyde. L-Glutamate 5-semialdehyde + Orthophosphate + NADP+ <=> L-Glutamyl 5-phosphate + NADPH + H+ (R03313, EC 1.2.1.41). Catalysed by glutamate-5-semialdehyde dehydrogenase: CSPHI_03335.

Compounds on the reference map, across all species:
CoA; L-Glutamate; Malonyl-CoA; L-Cysteine; L-Proline; Pantetheine; Pantetheine 4'-phosphate; L-Glutamate 5-semialdehyde; L-Glutamyl 5-phosphate; (S)-1-Pyrroline-5-carboxylate; Thienamycin; (5R)-Carbapen-2-em-3-carboxylate; Epithienamycin E; (2S,5S)-trans-Carboxymethylproline; (3S,5S)-Carbapenam-3-carboxylic acid; 8-Dehydroxythienamycin; Northienamycin; OA-6129 B1; OA-6129 B2; N-Acetylthienamycin; Epithienamycin F; OA-6129 A; OA-6129 C; MM 4550; Deacetylepithienamycin F; C20817; C20818; C20819; 2,3-Dihydrothienamycin; C20821; C20822; C20823

Related pathways:
* Arginine and proline metabolism
